Organism: Sus scrofa

Ligands in cell-cell communication lists:
- COL4A1: listed by ConnectomeDB2025; inferred from the human pair; PMID 25118328
- COL4A2: listed by ConnectomeDB2025; inferred from the human pair; PMID 25118328
- COL4A3: listed by ConnectomeDB2025; inferred from the human pair; PMID 25118328
- COL4A4: listed by ConnectomeDB2025; inferred from the human pair; PMID 25118328
- COL4A5: listed by ConnectomeDB2025; inferred from the human pair; PMID 25118328
- COL4A6: listed by ConnectomeDB2025; inferred from the human pair; PMID 25118328
- LAMA2: listed by ConnectomeDB2025; inferred from the human pair; PMID 25695270
- PRNP (Major prion protein): listed by ConnectomeDB2025; inferred from the human pair; PMID 27501152

Receptor: ADGRG6